L-arginine degradation via AST pathway in Agarivorans albus MKT 106

Class: Amino-acid degradation. Proteins placed by automatic annotation (unreviewed entries).

Sub-pathway: L-glutamate and succinate from L-arginine
Step 4 of 5: succinylglutamate-semialdehyde dehydrogenase (EC 1.2.1.71). Genes: astD (AALB_4085, R9PRS7)
  N-succinyl-L-glutamate 5-semialdehyde + NAD(+) + H2O = N-succinyl-L-glutamate + NADH + 2 H(+) [RHEA:10812]
Step 5 of 5: succinylglutamate desuccinylase (EC 3.5.1.96). Genes: astE (AALB_3546, R9PU32)
  N-succinyl-L-glutamate + H2O = L-glutamate + succinate [RHEA:15169]
